Cellular respiration > oxidative phosphorylation > cytochrome c reductase complex
Trochodendron aralioides, MapMan bin assignment (PLAZA 5.0)

Identifier: 2.4.3
Parent bin: Cellular respiration > oxidative phosphorylation
Child terms with annotated genes: Cellular respiration > oxidative phosphorylation > cytochrome c reductase complex > component cytochrome c1 (3); Cellular respiration > oxidative phosphorylation > cytochrome c reductase complex > peptidase component MPP heterodimer (6); Cellular respiration > oxidative phosphorylation > cytochrome c reductase complex > Rieske iron-sulphur component UCR1 (3); Cellular respiration > oxidative phosphorylation > cytochrome c reductase complex > component QCR6 (3); Cellular respiration > oxidative phosphorylation > cytochrome c reductase complex > component QCR7 (3); Cellular respiration > oxidative phosphorylation > cytochrome c reductase complex > component QCR8 (2); Cellular respiration > oxidative phosphorylation > cytochrome c reductase complex > component QCR9 (3); Cellular respiration > oxidative phosphorylation > cytochrome c reductase complex > component QCR10 (2)

Cellular respiration > oxidative phosphorylation > cytochrome c reductase complex > component cytochrome c1 (3):
TAR371G0309, TAR374G0737, TAR629G1348

Cellular respiration > oxidative phosphorylation > cytochrome c reductase complex > peptidase component MPP heterodimer (6):
TAR371G0606 TAR383G0031 TAR626G0748 TAR629G1991 TAR636G2301 TAR636G3252

Cellular respiration > oxidative phosphorylation > cytochrome c reductase complex > Rieske iron-sulphur component UCR1 (3):
- TAR629G3361
- TAR622G1177
- TAR371G0123

Cellular respiration > oxidative phosphorylation > cytochrome c reductase complex > component QCR6 (3):
TAR381G0439, TAR625G1245, TAR628G1659

Cellular respiration > oxidative phosphorylation > cytochrome c reductase complex > component QCR7 (3):
- TAR636G0318
- TAR626G0665
- TAR625G0096

Cellular respiration > oxidative phosphorylation > cytochrome c reductase complex > component QCR8 (2):
TAR369G0568, TAR633G0676

Cellular respiration > oxidative phosphorylation > cytochrome c reductase complex > component QCR9 (3):
TAR636G3345, TAR623G0741, TAR633G1678

Cellular respiration > oxidative phosphorylation > cytochrome c reductase complex > component QCR10 (2):
TAR369G0939, TAR633G1173
